Organism: Methanococcoides burtonii DSM 6242. Proteins placed by automatic annotation (unreviewed entries).

Sub-pathway: L-histidine from 5-phospho-alpha-D-ribose 1-diphosphate
Step 5 of 9: imidazole glycerol-phosphate synthase (EC 4.3.2.10); glutaminase (EC 3.5.1.2). Genes: hisH (Mbur_1801, Q12V39)
  5-[(5-phospho-1-deoxy-D-ribulos-1-ylimino)methylamino]-1-(5-phospho-beta-D-ribosyl)imidazole-4-carboxamide + L-glutamine = D-erythro-1-(imidazol-4-yl)glycerol 3-phosphate + 5-amino-1-(5-phospho-beta-D-ribosyl)imidazole-4-carboxamide + L-glutamate + H(+) [RHEA:24793]
  L-glutamine + H2O = L-glutamate + NH4(+) [RHEA:15889]
Step 9 of 9: histidinol dehydrogenase (EC 1.1.1.23). Genes: hisD (Mbur_1103, Q12WZ5)
  L-histidinol + 2 NAD(+) + H2O = L-histidine + 2 NADH + 3 H(+) [RHEA:20641]

Pathway: L-histidine biosynthesis (amino-acid biosynthesis) in Methanococcoides burtonii DSM 6242.
